Nitrogen metabolism in Aspergillus sclerotiicarbonarius CBS 121057

Class: Energy metabolism. Proteins placed by automatic annotation (unreviewed entries).

Member: glutamate synthase (NADH) (EC 1.4.1.14). Genes: BO78DRAFT_431479 (A0A319E2M9)
  2 L-glutamate + NAD(+) = L-glutamine + 2-oxoglutarate + NADH + H(+) [RHEA:13753]
